Biosynthesis of unsaturated fatty acids - Babesia bovis
KEGG pathway bbo01040
Organism: Babesia bovis (Eukaryotes > Protists > Alveolates > Apicomplexans)
Derived from the reference map by orthology, which does not show that the pathway is active here.
Class: Metabolism > Lipid metabolism

Reactions
  NADPH + H+ + (2E)-Octadecenoyl-CoA => Stearoyl-CoA. (2E)-Octadecenoyl-CoA + NADPH + H+ <=> Stearoyl-CoA + NADP+ (R07761, EC 1.3.1.93). Catalysed by very-long-chain enoyl-CoA reductase: BBOV_III001830.
